# Tumor Predisposition Syndrome 1

Organism: Mus musculus
Source: Rat Genome Database disease ontology annotations
Evidence codes: ISO sequence orthology

This is a condition in which individuals carrying heterozygous BAP1 mutations are at high-risk for the development of a variety of tumors.

Genes annotated directly (1):
- Bap1 (Brca1 associated protein 1): ISO from OMIM; ISO from ClinVar PMID:1189319; ISO from ClinVar PMID:16199547

Identifier: DOID:9002089
Synonyms: BAP1 Cancer Syndrome; BAP1-RELATED TUMOR PREDISPOSITION SYNDROME; BAP1 TUMOR PREDISPOSITION SYNDROME
Parent terms: is a Tumor Predisposition Syndrome
